Proline degradation in Erwinia amylovora ATCC 49946

Genome GCF_000027205.1 (Gammaproteobacteria); 2 of 2 orthologous groups present.

- AdhE, Succinate-semialdehyde dehydrogenase (COG1012; EC 1.2.1.16): EAM_RS06785 (WP_004157010.1, 457 aa), EAM_RS07805 (WP_004157343.1, 489 aa), EAM_RS08190 (WP_004157458.1, 485 aa), EAM_RS09880 (WP_004158072.1, 506 aa), EAM_RS12095 (WP_004159121.1, 529 aa), EAM_RS16260 (WP_004163469.1, 501 aa), EAM_RS17180 (WP_013036331.1, 462 aa)
- PutA, Proline dehydrogenase (COG0506; EC 1.5.5.2): EAM_RS09950 (WP_004158094.1, 1315 aa)
